One subsystem of EMBL GEMs Flavobacterium fontis DSM 25660, a genome-scale metabolic model of Flavobacterium fontis DSM 25660: 9 reactions.
The model file names no subsystems; reactions are grouped by the subsystem or pathway that their identifiers have in BiGG, VMH, KEGG or MetaCyc, so a group may be only a fragment of its pathway.

1. FASm220
   3 H+ + (S)-Methylmalonyl-CoA + 2 NADPH + Arachidic acid → CO2 + CoA + H2O + 2 NADP+ + Methyl behenic acid  (cytosol)

2. FASm240
   3 H+ + (S)-Methylmalonyl-CoA + 2 NADPH + Methyl behenic acid → CO2 + CoA + H2O + 2 NADP+ + Dimethyl lignoceric acid  (cytosol)

3. FASm260
   3 H+ + (S)-Methylmalonyl-CoA + 2 NADPH + Dimethyl lignoceric acid → CO2 + CoA + H2O + 2 NADP+ + Tri-methyl hexacosanoate  (cytosol)

4. FASm280
   3 H+ + (S)-Methylmalonyl-CoA + 2 NADPH + Tri-methyl hexacosanoate → CO2 + CoA + H2O + 2 NADP+ + Tetra-methyl octacosanoate  (cytosol)

5. PDIMAS
   2 H+ + 2 Tetra-methyl octacosanoate + Phthiocerol A → 2 H2O + Phthiocerol dimycocerosate A (Mtb)  (cytosol)

6. PREPTHS
   14 H+ + 2 Malonyl-CoA + 2 (S)-Methylmalonyl-CoA + 10 NADPH + Eicosanoyl-ACP (n-C20:0) → 2 CO2 + 4 CoA + 5 H2O + 10 NADP+ + Phthiocerol precursor bound ACP  (cytosol)

7. PREPHACPH
   H2O + Phthiocerol precursor bound ACP → Acyl carrier protein + H+ + Phthiocerol precursor  (cytosol)

8. PHTHDLS
   H+ + Phthiocerol precursor → CO2 + Phthiodolone  (cytosol)

9. PHTHS
   S-Adenosyl-L-methionine + NADPH + Phthiodolone → S-Adenosyl-L-homocysteine + NADP+ + Phthiocerol A  (cytosol)

Subsystem: Membrane Metabolism